Organism: Amazona collaria. Proteins placed by automatic annotation (unreviewed entries).

Sub-pathway: alpha-D-mannose 1-phosphate from D-fructose 6-phosphate
Step 1 of 2: mannose-6-phosphate isomerase (EC 5.3.1.8). Genes: ENSACOG00000015029.1 (A0A8B9GAC5)
  D-mannose 6-phosphate = D-fructose 6-phosphate [RHEA:12356]
Step 2 of 2: phosphomannomutase (EC 5.4.2.8). Genes: ENSACOG00000001884.1 (A0A8B9F014), ENSACOG00000008601.1 (A0A8B9FN75)
  alpha-D-mannose 1-phosphate = D-mannose 6-phosphate [RHEA:11140]

Not placed at a step:
Other members. Genes: ENSACOG00000015840.1 (A0A8B9GDF5)

Pathway: GDP-alpha-D-mannose biosynthesis (nucleotide-sugar biosynthesis) in Amazona collaria.
